EMBL GEMs Agromyces flavus CPCC 202695: Exchange and demand reactions
Organism: Agromyces flavus CPCC 202695
139 reactions.

Boundary reactions, extracellular space, both ways: D-Glucose; H2O; 2',3'-Cyclic AMP; 2',3'-Cyclic CMP; 2',3'-Cyclic GMP; 2',3'-Cyclic UMP; H+; 2-Phosphoglycolate; L-Leucine; 3'-AMP; 3'-cmp; 3'-GMP; 3 Hydroxyphenylacetic acid; 3'-UMP; Chloride; Dextrin; L-Arabinose; L Arabinitol; 4-Aminobutanoate; Acetoacetate; Acetaldehyde; Choline; Phosphate; Adenosine; Ammonium; Adenine; Agmatine; L-Malate; D-Alanyl-D-alanine; D-Alanine; L-Glutamine; L-Arginine; Cys-Gly; Maltose; D Arabinose; L-Lysine; Ornithine; Potassium; Cellobiose; Butanesulfonate; Benzoate; Calcium; Catechol; Choline sulfate; Citrate; Magnesium; Mn2+; Co2+; Zinc; Succinate; Formate; CO2; Cytosine; Cu2+; O2; L-Glutamate; Cytidine; D-Galacturonate; Octadecanoate (n-C18:0); Fe2+; Folate; D-Fructose; Fumarate; Glycerophosphoglycerol; L-Galactonate; Reduced glutathione; D-Gluconate; D-Glucuronate; Beta-1,3/1,4-glucan (Barley, n=6, Glc beta1->3,4 Glc); Beta-1,3/1,4-glucan (Barley, n=4, Glc beta1->3,4 Glc); D-Glyceraldehyde; Glycine betaine; Glycerol; Guanosine; Guanine; Hydrogen sulfide; Protoheme; Hexanesulfonate; L-Histidine; 4-Hydroxyphenylacetate; Hypoxanthine; Taurine; L-Isoleucine; Myo-Inositol; Alpha L Arabinan; Lactose; L-Lactate; Laminaribiose; Laminarin (n=30 repeat units, beta -1,3 glc); Maltoheptaose; Mannotetraose; Two linked disacharide pentapeptide murein units (uncrosslinked, middle of chain); Two disacharide linked murein units, pentapeptide crosslinked tetrapeptide (A2pm->D-ala) (middle of chain); Two disacharide linked murein units, pentapeptide corsslinked tripeptide (A2pm->A2pm) (middle of chain); Three linked disacharide pentapeptide murein units (uncrosslinked, middle of chain); Three disacharide linked murein units (pentapeptide crosslinked tetrapeptide (A2pm->D-ala) tetrapeptide corsslinked tetrapeptide (A2pm->D-ala)) (middle of chain); Melibiose; L-Methionine; D-Mannitol; Undecaprenyl-diphospho-N-acetylmuramoyl-(N-acetylglucosamine)-L-ala-D-glu-meso-2,6-diaminopimeloyl-D-ala-D-ala; Undecaprenyl diphosphate; Methanesulfonate; Nitrite; UMP; Nitrate; Nitric oxide; Uridine; Undecaprenyl diphosphate galactose-rhamnose-mannose-abequose-acetyl; Phenylacetic acid; (R)-Pantothenate; Propionate (n-C3:0); Psicoselysine; Putrescine; Pyridoxine; Sulfate; Raffinose; Spermidine; Urea; D-Ribose; L-Rhamnose; Salmochelin-S4-Fe-III; Salmochelin-S4; D-Sorbitol; Shikimate; Sulfur; Thiamin; Thymine; Trehalose; Thiosulfate; Uracil; Xylan (12 backbone units, 3 glcur side chain); Xylan (4 backbone units, 1 glcur side chain); Xylan (8 backbone units, 2 glcur side chain); Xylotriose; D-Xylose; Xylobiose.
Boundary reactions, cytosol, leaves the system: 5'-deoxyribose; Lipoate (protein bound); Siroheme.